One subsystem of EMBL GEMs Actinomyces glycerinitolerans, a genome-scale metabolic model of Actinomyces glycerinitolerans: 19 reactions and 22 genes.
The model file names no subsystems; reactions are grouped by the subsystem or pathway that their identifiers have in BiGG, VMH, KEGG or MetaCyc, so a group may be only a fragment of its pathway.

reaction | equation | compartment | EC | gene rule | PMID
3-deoxy-D-arabino-heptulosonate 7-phosphate synthetase | D-Erythrose 4-phosphate + H2O + Phosphoenolpyruvate => 2-Dehydro-3-deoxy-D-arabino-heptonate 7-phosphate + Phosphate | cytosol | 2.5.1.54 | WP_073332088.1 | -
3-dehydroquinate synthase | 2-Dehydro-3-deoxy-D-arabino-heptonate 7-phosphate => 3-Dehydroquinate + Phosphate | cytosol | 4.2.3.4 | WP_083565876.1 | -
3-dehydroquinate dehydratase, irreversible | 3-Dehydroquinate => 3-Dehydroshikimate + H2O | cytosol | 4.2.1.10 | WP_083565523.1 | -
Shikimate dehydrogenase | 3-Dehydroshikimate + H+ + NADPH <=> NADP+ + Shikimate | cytosol | 1.1.1.282 | WP_073327088.1 or WP_073331974.1 | -
Shikimate kinase | ATP + Shikimate => ADP + H+ + Shikimate 5-phosphate | cytosol | 2.7.1.71 | WP_073331979.1 | -
3-phosphoshikimate 1-carboxyvinyltransferase | Phosphoenolpyruvate + Shikimate 5-phosphate <=> 5-O-(1-Carboxyvinyl)-3-phosphoshikimate + Phosphate | cytosol | 2.5.1.19 | WP_083565247.1 | -
Chorismate synthase | 5-O-(1-Carboxyvinyl)-3-phosphoshikimate => Chorismate + Phosphate | cytosol | 4.2.3.5 | WP_073331976.1 | -
Anthranilate synthase | Chorismate + L-Glutamine => Anthranilate + L-Glutamate + H+ + Pyruvate | cytosol | 4.1.3.27 | WP_073331459.1 and WP_083565845.1 | -
Anthranilate phosphoribosyltransferase | Anthranilate + 5-Phospho-alpha-D-ribose 1-diphosphate => Diphosphate + N-(5-Phospho-D-ribosyl)anthranilate | cytosol | 2.4.2.18 | WP_083565845.1 | -
Phosphoribosylanthranilate isomerase (irreversible) | N-(5-Phospho-D-ribosyl)anthranilate => 1-(2-Carboxyphenylamino)-1-deoxy-D-ribulose 5-phosphate | cytosol | 5.3.1.24 | WP_073333152.1 | -
Indole-3-glycerol-phosphate synthase | 1-(2-Carboxyphenylamino)-1-deoxy-D-ribulose 5-phosphate + H+ => C'-(3-Indolyl)-glycerol 3-phosphate + CO2 + H2O | cytosol | 4.1.1.48 | WP_073332480.1 | -
Tryptophan synthase (indoleglycerol phosphate) | C'-(3-Indolyl)-glycerol 3-phosphate + L-Serine => Glyceraldehyde 3-phosphate + H2O + L-Tryptophan | cytosol | 4.2.1.20 | WP_073331450.1 and WP_073331453.1 | -
Tryptophan synthase (indoleglycerol phosphate) | C'-(3-Indolyl)-glycerol 3-phosphate => Glyceraldehyde 3-phosphate + Indole | cytosol | 4.2.1.20 | WP_073331450.1 and WP_073331453.1 | -
Tryptophan synthase (indole) | Indole + L-Serine => H2O + L-Tryptophan | cytosol | 4.2.1.20 | WP_073331462.1 or (WP_073331450.1 and WP_073331453.1) | -
Phenylalanine transaminase | 2-Oxoglutarate + L-Phenylalanine <=> L-Glutamate + Phenylpyruvate | cytosol | 2.6.1.9 | WP_073327347.1 or WP_073327589.1 or WP_073332426.1 or WP_073333420.1 | -
Tyrosine transaminase | 2-Oxoglutarate + L-Tyrosine <=> 3-(4-Hydroxyphenyl)pyruvate + L-Glutamate | cytosol | 2.6.1.1, 2.6.1.5, 2.6.1.57 | WP_073327347.1 or WP_073327589.1 or WP_073332426.1 | -
Chorismate mutase | Chorismate => Prephenate | cytosol | 5.4.99.5 | WP_083565799.1 | -
Prephenate dehydrogenase | NAD+ + Prephenate => 3-(4-Hydroxyphenyl)pyruvate + CO2 + NADH | cytosol | 1.3.1.12 | WP_073332365.1 or WP_083565799.1 | -
Prephenate dehydratase | H+ + Prephenate => CO2 + H2O + Phenylpyruvate | cytosol | 4.2.1.91 | WP_073329765.1 | -

Subsystem: Tyrosine, Tryptophan, and Phenylalanine Metabolism